# Coenzyme metabolism > chlorophyll metabolism > chlorophyll biosynthesis > protochlorophyllide oxidoreductase (POR) activities > light-dependent POR chaperone (CPP1)

Organism: Cenchrus purpureus
Source: MapMan bin assignment (PLAZA 5.0)

Genes assigned to this bin (7):
- GWHGAORA002249
- GWHGAORA008238
- GWHGAORA015595
- GWHGAORA025439
- GWHGAORA036355
- GWHGAORA058572
- GWHGAORA064626

Identifier: 7.13.1.4.2
Parent bin: Coenzyme metabolism > chlorophyll metabolism > chlorophyll biosynthesis > protochlorophyllide oxidoreductase (POR) activities
